Chorismate biosynthesis in Micromonospora inyonensis

Class: Metabolic intermediate biosynthesis. Proteins placed by automatic annotation (unreviewed entries).

Sub-pathway: chorismate from D-erythrose 4-phosphate and phosphoenolpyruvate
Step 1 of 7: 3-deoxy-7-phosphoheptulonate synthase (EC 2.5.1.54). Genes: GA0074694_0068 (A0A1C6R7C7), GA0074694_3227 (A0A1C6RY73), GA0074694_3652 (A0A1C6S2G5)
  D-erythrose 4-phosphate + phosphoenolpyruvate + H2O = 7-phospho-2-dehydro-3-deoxy-D-arabino-heptonate + phosphate [RHEA:14717]
Step 2 of 7: 3-dehydroquinate synthase (EC 4.2.3.4). Genes: aroB (GA0074694_5473, A0A1C6SKF2)
  7-phospho-2-dehydro-3-deoxy-D-arabino-heptonate = 3-dehydroquinate + phosphate [RHEA:21968]
Step 3 of 7: 3-dehydroquinate dehydratase (EC 4.2.1.10). Genes: aroQ (GA0074694_5472, A0A1C6SJY6)
  3-dehydroquinate = 3-dehydroshikimate + H2O [RHEA:21096]
Step 5 of 7: shikimate kinase (EC 2.7.1.71). Genes: aroK (GA0074694_5476, A0A1C6SJZ4)
  shikimate + ATP = 3-phosphoshikimate + ADP + H(+) [RHEA:13121]
Step 6 of 7: 3-phosphoshikimate 1-carboxyvinyltransferase (EC 2.5.1.19). Genes: aroA (GA0074694_0284, A0A1C6R8E1)
  3-phosphoshikimate + phosphoenolpyruvate = 5-O-(1-carboxyvinyl)-3-phosphoshikimate + phosphate [RHEA:21256]
Step 7 of 7: chorismate synthase (EC 4.2.3.5). Genes: aroC (GA0074694_5477, A0A1C6SJU9)
  5-O-(1-carboxyvinyl)-3-phosphoshikimate = chorismate + phosphate [RHEA:21020]
